NAD(+) biosynthesis in Mesomycoplasma flocculare ATCC 27399

Class: Cofactor biosynthesis. Proteins placed by automatic annotation (unreviewed entries).

Sub-pathway: deamido-NAD(+) from nicotinate D-ribonucleotide
Step 1 of 1: nicotinate-nucleotide adenylyltransferase (EC 2.7.7.18); bis(5'-nucleosyl)-tetraphosphatase (symmetrical) (EC 3.6.1.41). Genes: nadD-2 (MYF_01060, A0A0A8E6Y4)
  nicotinate beta-D-ribonucleotide + ATP + H(+) = deamido-NAD(+) + diphosphate [RHEA:22860]
  P(1),P(4)-bis(5'-adenosyl) tetraphosphate + H2O = 2 ADP + 2 H(+) [RHEA:24252]

Sub-pathway: NAD(+) from deamido-NAD(+) (ammonia route)
Step 1 of 1: NAD(+) synthase (EC 6.3.1.5). Genes: nadE-2 (MYF_01075, A0A0A8EC44)
  deamido-NAD(+) + NH4(+) + ATP = AMP + diphosphate + NAD(+) + H(+) [RHEA:21188]
